Clusters of the STRING functional association network
Organism: Salinispora tropica CNB-440

S-adenosyl methyltransferase, and Domain of unknown function DUF5753: ABP53983.1, ABP53984.1, ABP54053.1, ABP54054.1, ABP54109.1
Mixed, incl. Helix-turn-helix domain, and S-adenosyl methyltransferase: ABP54541.1, ABP54542.1, ABP56173.1, ABP56174.1, ABP56624.1
Domain of unknown function DUF397, and Domain of unknown function DUF5753: ABP52521.1, ABP52522.1, ABP54208.1, ABP54209.1, ABP55907.1
Domain of unknown function (DUF397), and Domain of unknown function DUF5753: ABP52587.1, ABP52588.1, ABP53468.1, ABP53603.1, ABP53604.1
Mixed, incl. Roadblock/LAMTOR2 domain, and Nitrate and nitrite sensing: ABP53234.1, ABP53235.1, ABP53293.1, ABP53294.1, ABP53295.1, ABP53296.1, ABP56027.1, ABP56028.1, ABP56029.1, ABP56030.1, ABP56302.1, ABP56303.1, ABP56304.1, ABP56305.1
Mixed, incl. GPN-loop GTPase, and Protein of unknown function DUF742: ABP56027.1, ABP56028.1, ABP56029.1, ABP56030.1, ABP56302.1, ABP56303.1, ABP56304.1, ABP56305.1
Mixed, incl. CdaR, GGDEF-like domain, and 50S ribosomal protein L30e-like: ABP55444.1, ABP55445.1, ABP55446.1, ABP55447.1, ABP56997.1
Pantothenate catabolic process, and Sporulation: ABP53317.1, ABP53601.1, ABP53602.1, ABP55023.1, ABP55024.1, ABP56232.1
Mixed, incl. Thiolase, acyl-enzyme intermediate active site, and Protein initiator methionine removal: ABP53825.1, ABP53826.1, ABP53827.1, map, ABP53830.1
Mixed, incl. Lipoprotein localisation LolA/LolB/LppX, and TAP-like protein: ABP54516.1, ABP54517.1, ABP54518.1, ABP54663.1, ABP55289.1, ABP55290.1, ABP55291.1, ABP56386.1, ABP56393.1, ABP56675.1, ABP56676.1, ABP56823.1
Mixed, incl. Lipoprotein localisation LolA/LolB/LppX, and CobQ/CobB/MinD/ParA nucleotide binding domain: ABP55289.1, ABP55290.1, ABP55291.1, ABP56393.1, ABP56675.1, ABP56676.1, ABP56823.1
Mixed, incl. RNA-DNA hybrid ribonuclease activity, and Pantothenate catabolic process: ABP55788.1, ABP55789.1, ABP55790.1, ABP55791.1, ABP55792.1
Mixed, incl. Amidohydrolase, and Erythromycin esterase: ABP54746.1, ABP54747.1, ABP55414.1, ABP55415.1, ABP55416.1
Mixed, incl. GYD domain, and Import across plasma membrane: ABP53555.1, ABP53566.1, ABP54214.1, ABP54269.1, ABP54270.1, ABP56142.1, ABP56836.1
Mixed, incl. Protein repair, and ATP-grasp fold: ABP54870.1, ABP54871.1, ABP54872.1, ABP54873.1, ABP54874.1
Mixed, incl. Aldehyde dehydrogenase NAD(P)-dependent, and DDE transposase retroviral integrase sub-family: ABP52851.1, ABP52852.1, ABP52853.1, ABP53346.1, ABP56047.1, ABP56048.1, ABP56050.1
Mixed, incl. Regulation of growth, and LysE type translocator: ABP53180.1, ABP53181.1, ABP53182.1, ABP53183.1, ABP54911.1, ABP54912.1
Two-component regulatory system, and Signal transduction histidine kinase-related protein, C-terminal: ABP52775.1, ABP52821.1, ABP52822.1, ABP53102.1, ABP53103.1, ABP53104.1, ABP53105.1, ABP53106.1, ABP53443.1, ABP53444.1, ABP53445.1, ABP53446.1, ABP53666.1, ABP53667.1, ABP53668.1, ABP53884.1, ABP53885.1, ABP53962.1, ABP53963.1, ABP54060.1, ABP54061.1, ABP54159.1, ABP54160.1, ABP54243.1, ABP54244.1, ABP54245.1, ABP54598.1, ABP55325.1, ABP55326.1, ABP55327.1, ABP55328.1, ABP56115.1, ABP56116.1, ABP56117.1, ABP56902.1, ABP56903.1, ABP56904.1, ABP56905.1, ABP56906.1, ABP56942.1
Two-component regulatory system, and Signal transduction histidine kinase-related protein, C-terminal: ABP52775.1, ABP52821.1, ABP52822.1, ABP53102.1, ABP53103.1, ABP53104.1, ABP53105.1, ABP53106.1, ABP53443.1, ABP53444.1, ABP53445.1, ABP53446.1, ABP53666.1, ABP53667.1, ABP53668.1, ABP53884.1, ABP53885.1, ABP53962.1, ABP53963.1, ABP54060.1, ABP54061.1, ABP54159.1, ABP54160.1, ABP54243.1, ABP54244.1, ABP54245.1, ABP54598.1, ABP55325.1, ABP55326.1, ABP55327.1, ABP55328.1, ABP56115.1, ABP56116.1, ABP56117.1, ABP56942.1
Two-component regulatory system, and Signal transduction histidine kinase-related protein, C-terminal: ABP52775.1, ABP52821.1, ABP52822.1, ABP53443.1, ABP53444.1, ABP53445.1, ABP53446.1, ABP53666.1, ABP53667.1, ABP53668.1, ABP53884.1, ABP53885.1, ABP53962.1, ABP53963.1, ABP54060.1, ABP54061.1, ABP54159.1, ABP54160.1, ABP54243.1, ABP54244.1, ABP54245.1, ABP54598.1, ABP55325.1, ABP55326.1, ABP55327.1, ABP55328.1, ABP56115.1, ABP56116.1, ABP56117.1, ABP56942.1
Two-component regulatory system, and Signal transduction histidine kinase-related protein, C-terminal: ABP52775.1, ABP52821.1, ABP52822.1, ABP53666.1, ABP53667.1, ABP53668.1, ABP53884.1, ABP53885.1, ABP53962.1, ABP53963.1, ABP54060.1, ABP54061.1, ABP54159.1, ABP54160.1, ABP54243.1, ABP54244.1, ABP54245.1, ABP54598.1, ABP56115.1, ABP56116.1, ABP56117.1, ABP56942.1
Two-component regulatory system, and PAS domain: ABP52775.1, ABP52821.1, ABP52822.1, ABP53884.1, ABP53885.1, ABP53962.1, ABP53963.1, ABP54060.1, ABP54061.1, ABP54159.1, ABP54160.1, ABP54598.1, ABP56115.1, ABP56116.1, ABP56117.1, ABP56942.1
Two-component regulatory system, and PAS domain: ABP52775.1, ABP52821.1, ABP52822.1, ABP53884.1, ABP53885.1, ABP53962.1, ABP53963.1, ABP54159.1, ABP54160.1, ABP54598.1, ABP56942.1
Signal transduction histidine kinase-related protein, C-terminal, and Transcriptional regulatory protein, C terminal: ABP52775.1, ABP52821.1, ABP52822.1, ABP53884.1, ABP53885.1, ABP56942.1
Mixed, incl. Peptidyl-proline modification, and Response to cold: ABP52864.1, ABP53216.1, ABP53524.1, orn, ABP53731.1, pnp, rnj, ABP53913.1, ABP53994.1, ABP54176.1, ABP54207.1, ABP54279.1, ABP54552.1, ABP54892.1, ABP55913.1, nnrE, ABP56518.1, ABP56630.1, ABP56910.1
Mixed, incl. Peptidyl-proline modification, and Helicase-associated domain: ABP53216.1, ABP53524.1, ABP53913.1, ABP53994.1, ABP54176.1, ABP54207.1, ABP54279.1, ABP54552.1, ABP56518.1, ABP56910.1
Helicase-associated domain, and 3-5 exonuclease: ABP53524.1, ABP53994.1, ABP54176.1, ABP54207.1, ABP56518.1
Mixed, incl. Multicopper oxidase, and Tyrosinase activity: ABP53102.1, ABP53103.1, ABP53104.1, ABP53105.1, ABP53106.1
Glycolipid metabolic process, and Two-component regulatory system: ABP56902.1, ABP56903.1, ABP56904.1, ABP56905.1, ABP56906.1
Nucleotide cyclase, and STAS domain: ABP52573.1, ABP52713.1, ABP53221.1, ABP53404.1, ABP53702.1, ABP53828.1, ABP54123.1, ABP54124.1, ABP54129.1, ABP54335.1, ABP54540.1, ABP54593.1, ABP54960.1, ABP55703.1, ABP55715.1, ABP55824.1, ABP56074.1, ABP56129.1, ABP56155.1, ABP56373.1, ABP56461.1, ABP56462.1, ABP56531.1, ABP56532.1, ABP56533.1, ABP56534.1, ABP56750.1, ABP56774.1
GGDEF domain, and STAS domain: ABP52573.1, ABP52713.1, ABP53221.1, ABP53404.1, ABP53702.1, ABP53828.1, ABP54129.1, ABP54335.1, ABP54540.1, ABP54593.1, ABP55715.1, ABP55824.1, ABP56074.1, ABP56129.1, ABP56155.1, ABP56373.1, ABP56461.1, ABP56462.1, ABP56531.1, ABP56532.1, ABP56533.1, ABP56534.1
GGDEF domain: ABP52713.1, ABP53221.1, ABP53404.1, ABP53702.1, ABP53828.1, ABP54335.1, ABP55715.1, ABP56373.1, ABP56532.1, ABP56533.1
Cyclic-guanylate-specific phosphodiesterase activity, and Transcription regulator complex: ABP53404.1, ABP55715.1, ABP56373.1, ABP56532.1, ABP56533.1
STAS domain, and PPM-type phosphatase-like domain: ABP52573.1, ABP56461.1, ABP56462.1, ABP56531.1, ABP56534.1
Crp-type HTH domain, and Adenylyl cyclase class-3/4/guanylyl cyclase: ABP54123.1, ABP54124.1, ABP54960.1, ABP55703.1, ABP56750.1, ABP56774.1
Mixed, incl. STAS domain, and GerMN domain: ABP55012.1, ABP55013.1, ABP55014.1, ABP55015.1, ABP55016.1, ABP55017.1
Mixed, incl. Sulfatase, N-terminal, and Glycosyltransferase RgtA/B/C/D-like: ABP54581.1, ABP54582.1, ABP54583.1, ABP54584.1, ABP54585.1, ABP54586.1
Mixed, incl. Domain of unknown function (DUF4142), and Chitin catabolic process: ABP54561.1, ABP54562.1, ABP54900.1, ABP54901.1, ABP54902.1, ABP54903.1
Mixed, incl. Sodium/solute symporter, and LytR_cpsA_psr family: ABP56921.1, ABP56922.1, ABP56924.1, ABP56925.1, ABP56935.1, ABP56936.1, ABP56938.1, ABP56939.1, ABP56940.1, ABP56941.1, ABP56943.1, ABP56944.1
Mixed, incl. LytR_cpsA_psr family, and Glycerophosphoryl diester phosphodiesterase family: ABP56938.1, ABP56939.1, ABP56940.1, ABP56941.1, ABP56943.1, ABP56944.1
